# MIRBASE_MIR8711

Organism: Gossypium raimondii
Source: PlantGSEA

Predicted targets of miR8711

Genes (1):
- Gorai.003G144400
